# Drosha
Organism: Rattus norvegicus (translated from human by orthology)
Evidence: text mining, prediction, high-throughput screens or automatic expansion of pathway diagrams; not curated as such by hand
Identifier: E9PTR3

Text-mined or predicted regulation:
- Transcription factors without a cited paper, each regulates transcription of Drosha: A0A8I5ZPH2, A0A8I6ADX8, Irf3, Nr2c2, Otx2, Pax6 [ReMap, DoRothEA confidence D]; Egr1, Fos, Mitf, Runx1, Tfap2c [PAZAR, DoRothEA confidence D]; Foxa1 [HOCOMOCO, JASPAR, PAZAR, DoRothEA confidence C]; Nfya, Nfyb [ENCODE-proximal]